ERK pathway in Huntington's disease
Organism: Canis familiaris. WikiPathways WP3853.
This pathway was inferred from Homo sapiens pathway WP3853.gpml (WP3853_r141601) with a 100.0% conversion rate.
Classified as: Huntington's disease; Huntington's disease pathway; signaling pathway; disease pathway

This ERK pathway is implicated in Huntington's disease. The ligands BDNF, EGF, and Glu bind to their respective receptors (TrkB, EGFR, mGluR) and start a signal transduction pathway starting with RAS and RAF1, which leads to the stimulation of MEK then ERK. ERK promotes function of MSK1 (a downstream kinase), ElK1 and CREB (transcription factors), and caspases 3/7 (apoptotic molecules). These downstream targets are implicated in producing the effects of Huntington's disease at the cellular level. This pathway is based on Figure 1 from Bodai et al.

Proteins on this pathway have targeted assays available via the CPTAC Assay Portal

How the pathway is wired:
- HTT -| EGF
- HTT stimulates Glutamate
- HTT -| BDNF
- HTT stimulates (MAPK1, MAPK3)
- EGF -> EGFR
- EGFR -> HRAS
- HRAS -> RAF1
- RAF1 -> (MAP2K1, MAP2K2)
- (MAP2K1, MAP2K2) -> (MAPK1, MAPK3)
- (MAPK1, MAPK3) -> RPS6KA5
- (MAPK1, MAPK3) -> (CREB1, ELK1)
- (MAPK1, MAPK3) -> (CASP7, CASP3)
- Glutamate -> GRM1
- GRM1 -> RAF1
- BDNF -> NTRK2
- NTRK2 -> HRAS

Members (17): CREB1, CASP7, HRAS, CASP3, NTRK2, RPS6KA5, GRM1, ELK1, MAPK1, BDNF, HTT, EGF, EGFR, RAF1, MAP2K1, MAP2K2, MAPK3

Compounds: Glutamate

Diagram labels: Ligands; Receptors; Signal transducers; Downstream targets; Downstream kinases; Transcription factors; Apoptotic molecules
Notes on components:
- HTT: mutant Huntingtin
References:
- Bodai L et al. (2012) A novel target for Huntington's disease: ERK at the crossroads of signaling. The ERK signaling pathway is implicated in Huntington's disease and its upregulation ameliorates pathology. Bioessays. PMID 22334892